EMBL GEMs Nitrolancea hollandica Lb: Exchange and demand reactions
Organism: Nitrolancea hollandica Lb
90 reactions.

Boundary reactions, extracellular space, both ways: (R)-Propane-1,2-diol; H2O; Meso-2,6-Diaminoheptanedioate; 2-Dehydro-D-gluconate; H+; 3-Oxoadipate; L-alanine-D-glutamate-meso-2,6-diaminoheptanedioate; Chloride; L-alanine-D-glutamate-meso-2,6-diaminoheptanedioate-D-alanine; L-Arabinose; 4-Aminobutanoate; Acetoacetate; Acetaldehyde; Acetate; Phosphate; Inosine; Ammonium; L-Malate; D-Alanine; L-Arginine; Cys-Gly; Maltose; N-Acetyl-D-glucosamine(anhydrous)N-Acetylmuramic acid; D Arabinose; Fe3+; Arsenite; Arsenate; Potassium; R R 2 3 Butanediol; Butyrate (n-C4:0); Calcium; Catechol; Citrate; Magnesium; Mn2+; Co2+; Zinc; Succinate; Formate; Oxalate; CMP; CO2; Cu2+; Cyanate; O2; Diacetyl; D-Lactate; Ethanolamine; Fe2+; D-Galactose; Galactitol; D-Glucuronate; D-Glyceraldehyde; Glycerol; Guanosine; Hydrogen sulfide; 4-Hydroxyphenylacetate; Hypoxanthine; Isobutyrate; Indole 3 acetaldehyde; Myo-Inositol; D-Mannose 1-phosphate; Two linked disacharide pentapeptide murein units (uncrosslinked, middle of chain); Two disacharide linked murein units, pentapeptide crosslinked tetrapeptide (A2pm->D-ala) (middle of chain); Three disacharide linked murein units (pentapeptide crosslinked tetrapeptide (A2pm->D-ala) tetrapeptide corsslinked tetrapeptide (A2pm->D-ala)) (middle of chain); Two disacharide linked murein units, tetrapeptide corsslinked tetrapeptide (A2pm->D-ala) (middle of chain); Three disacharide linked murein units (tetrapeptide crosslinked tetrapeptide (A2pm->D-ala) & tetrapeptide corsslinked tetrapeptide (A2pm->D-ala)) (middle of chain); Two linked disacharide pentapeptide and tetrapeptide murein units (uncrosslinked, middle of chain); Two linked disacharide tetrapeptide murein units (uncrosslinked, middle of chain); Two linked disacharide tetrapeptide and tripeptide murein units (uncrosslinked, middle of chain); Two linked disacharide pentapeptide and tripeptide murein units (uncrosslinked, middle of chain); Nitrite; Nitrate; Nitric oxide; Sulfate; Urate; Ribitol; Spermidine; Urea; Sulfur; Trehalose; Undecaprenyl phosphate; Uracil; Xanthosine.
Boundary reactions, cytosol, leaves the system: P-Cresol; 4-Hydroxy-benzyl alcohol; 5'-deoxyribose; Heme O; Lipoate (protein bound); Siroheme.